A KEGG organism pathway
Organism: Serratia ficaria (Prokaryotes > Bacteria > Enterobacteria > Serratia)
The steps and any description are KEGG's general ones. This genome's genes are matched to them by orthology.

## Reactions
L-Tryptophan => L-Formylkynurenine. L-Tryptophan + Oxygen <=> L-Formylkynurenine (R00678, EC 1.13.11.11). Catalysed by tryptophan 2,3-dioxygenase: kynA (SAMEA4384070_3044).
L-Formylkynurenine => L-Kynurenine. L-Formylkynurenine + H2O <=> Formate + L-Kynurenine (R01959, EC 3.5.1.9). Catalysed by arylformamidase: lip2_1 (SAMEA4384070_2447), SAMEA4384070_3137.
3-Hydroxyanthranilate => Cinnavalininate. 2 3-Hydroxyanthranilate + 4 Oxygen <=> Cinnavalininate + 2 Superoxide + 2 Hydrogen peroxide + 2 H+ (R02670, EC 1.11.1.21, 1.11.1.6). Catalysed by catalase: katA (SAMEA4384070_3394); catalase-peroxidase: katG (SAMEA4384070_3269).
Indolepyruvate => Indole-3-acetaldehyde. Indolepyruvate <=> Indole-3-acetaldehyde + CO2 (R01974, EC 4.1.1.74). Catalysed by indolepyruvate decarboxylase: ipdC_2 (SAMEA4384070_3544).
Formylanthranilate => Anthranilate. Formylanthranilate + H2O <=> Formate + Anthranilate (R00988, EC 3.5.1.9). Catalysed by arylformamidase: lip2_1, SAMEA4384070_3137.
2-Oxoadipate => Glutaryl-CoA. 2-Oxoadipate + CoA + NAD+ <=> Glutaryl-CoA + CO2 + NADH + H+ (R01933, EC 1.2.1.-). Catalysed by dihydrolipoyl dehydrogenase: lpd (SAMEA4384070_4711), lpdA (SAMEA4384070_4125); 2-oxoglutarate dehydrogenase E2 component (dihydrolipoamide succinyltransferase): sucB (SAMEA4384070_1318).
Crotonoyl-CoA => (S)-3-Hydroxybutanoyl-CoA. (S)-3-Hydroxybutanoyl-CoA <=> Crotonoyl-CoA + H2O (R03026, EC 4.2.1.17). Catalysed by enoyl-CoA hydratase: echA8_1 (SAMEA4384070_3127); 3-hydroxyacyl-CoA dehydrogenase / enoyl-CoA hydratase / 3-hydroxybutyryl-CoA epimerase: fadJ (SAMEA4384070_3495); 3-hydroxyacyl-CoA dehydrogenase / enoyl-CoA hydratase / 3-hydroxybutyryl-CoA epimerase / enoyl-CoA isomerase: fadB (SAMEA4384070_0235).
(S)-3-Hydroxybutanoyl-CoA => Acetoacetyl-CoA. (S)-3-Hydroxybutanoyl-CoA + NAD+ <=> Acetoacetyl-CoA + NADH + H+ (R01975, EC 1.1.1.35). Catalysed by 3-hydroxyacyl-CoA dehydrogenase / enoyl-CoA hydratase / 3-hydroxybutyryl-CoA epimerase: fadJ; 3-hydroxyacyl-CoA dehydrogenase / enoyl-CoA hydratase / 3-hydroxybutyryl-CoA epimerase / enoyl-CoA isomerase: fadB.
Acetoacetyl-CoA => Acetyl-CoA. 2 Acetyl-CoA <=> CoA + Acetoacetyl-CoA (R00238, EC 2.3.1.9). Catalysed by acetyl-CoA C-acetyltransferase: thlA (SAMEA4384070_0617).
5-Hydroxy-N-formylkynurenine => 5-Hydroxykynurenine. 5-Hydroxy-N-formylkynurenine + H2O <=> 5-Hydroxykynurenine + Formate (R04911, EC 3.5.1.9). Catalysed by arylformamidase: lip2_1, SAMEA4384070_3137.

Name of this pathway: Tryptophan metabolism - Serratia ficaria
KEGG pathway sfj00380
Class: Metabolism > Amino acid metabolism
